Pathway: Integrin signaling - Xenopus tropicalis (tropical clawed frog)
KEGG pathway xtr04518
Organism: Xenopus tropicalis (tropical clawed frog) (Eukaryotes > Animals > Amphibians > Anura)
Derived from the reference map by orthology, which does not show that the pathway is active here.

Interactions and regulation (reference wiring, genes placed by orthology):
- lamb4 group (lamb4, lama1, lama2, lama5, lama3, lama4, lamb1, XB5969698, lamb2, lamb3, lamc1, lamc2) activates the complex of itgb1 + itga3.
- vcam1 activates the complex of itga9 + itgb1.
- fn1 activates the complex of itgb1 + itga5.
- fn1 activates the complex of itgav + itgb1.
- col1a1 group (col1a1, col1a2, col2a1, col4a1, col4a2, col4a5, col4a6, col6a2, col6a5, col6a6, col6a3, col6a1, col9a2, col9a1, col9a3) activates the complex of itgb1 + itga1.
- lamb4 group activates the complex of itgb1 + itga1.
- col1a1 group activates the complex of itga2 + itgb1.
- lamb4 group activates the complex of itga2 + itgb1.
- chad activates the complex of itga2 + itgb1.
- reln activates the complex of itgb1 + itga3.
- comp group (comp, thbs2, thbs3, thbs4, thbs1) activates the complex of itgb1 + itga3.
- lamb4 group activates the complex of itgb1 + itga6.
- tnr group (tnr, tnxb, tnn, tnc) activates the complex of itga9 + itgb1.
- vcam1 activates the complex of itgb1 + itga4.
- madcam1 activates the complex of itgb1 + itga4.
- cdh3/cdh1 activates the complex of itgae + itgb7.
- c3 group (c3, 100170611 [C3], 100491968 [C3], 100492134 [C3], 100492966 [C3], 100497762 [C3], 100497914 [C3], 108646250 [C3]) activates the complex of itgad/itgax/101735096 [ITGAM] + itgb2.
- fga/fgb/fgg activates the complex of itgad/itgax/101735096 [ITGAM] + itgb2.
- fn1 activates the complex of itga8 + itgb1.
- vtn activates the complex of itga8 + itgb1.
- tnr group activates the complex of itga8 + itgb1.
- fbn1 activates the complex of itgb1 + itga5.
- dsppl.2 activates the complex of itgb1 + itga5.
- comp group activates the complex of itgb1 + itga5.
- vtn activates the complex of itgav + itgb1.
- vtn activates the complex of itgav + itgb3.
- fn1 activates the complex of itgav + itgb3.
- vwf activates the complex of itgav + itgb3.
- col1a1 group activates the complex of itga10 + itgb1.
- col1a1 group activates the complex of itga11 + itgb1.
- lamb4 group activates the complex of itgb1 + itga7.
- lamb4 group activates the complex of itga6 + itgb4.
- fn1 activates the complex of itga4 + itgb7.
- fn1 activates the complex of itgb1 + itga4.
- comp group activates the complex of itgb1 + itga4.
- madcam1 activates the complex of itga4 + itgb7.
- vcam1 activates the complex of itga4 + itgb7.
- c3 group activates itgb2.
- fga/fgb/fgg activates itgb2.
- vcam1 activates itgb2.
- fga/fgb/fgg activates itgb2.
- The complex of npnt + frem1l/frem1/frem2 + fras1 activates the complex of itga8 + itgb1.
- fn1 activates the complex of itga2b/itga2b.2 + itgb3.
- vwf activates the complex of itga2b/itga2b.2 + itgb3.
- comp group activates the complex of itga2b/itga2b.2 + itgb3.
- fga/fgb/fgg activates the complex of itga2b/itga2b.2 + itgb3.
- comp group activates the complex of itgav + itgb3.
- vtn activates the complex of itgav + itgb5.
- ibsp activates the complex of itgav + itgb5.
- fga/fgb/fgg activates the complex of itgav + itgb3.
- tgfb1 activates the complex of itgav + itgb5.
- fn1 activates itgb2.
- vtn activates the complex of itga2b/itga2b.2 + itgb3.
- fn1 activates the complex of itgb6 + itgav.
- tnr group activates the complex of itgb6 + itgav.
- fn1 activates the complex of itgb8 + itgav.
- dsppl.2 activates the complex of itgb6 + itgav.
- tgfb1 activates the complex of itgb6 + itgav.
- tgfb1 activates the complex of itgb8 + itgav.
- chad group (chad, col1a1, col1a2, col2a1, col4a1, col4a2, col4a5, col4a6, col6a2, col6a5, col6a6, col6a3, col6a1, col9a2, col9a1, col9a3, comp, thbs2, thbs3, thbs4, frem1l, frem1, frem2, dsppl.2, fbn1, fga, fgb, fgg, lamb4, fn1, npnt, lama1, lama2, tnr, tnxb, tnn, tnc, ibsp, lama5, lama3, lama4, lamb1, XB5969698, lamb2, lamb3, lamc1, lamc2, reln, tgfb1, thbs1, c3, vcam1, vtn, vwf, fras1, madcam1, cdh3, cdh1, 100170611 [C3], 100491968 [C3], 100492134 [C3], 100492966 [C3], 100497762 [C3], 100497914 [C3], 108646250 [C3]) activates the complex of itgb1 group (itgb1, itgb2, itgb3, itgb4, itgb5, itgb6, itgb7, itgb8) + itga11 group (itga11, itga6, itga1, itga2, itga2b, itga2b.2, itga3, itga4, itga5, itga7, itga9, itgae, itgal, itgad, itgax, itgav, itga10, itga8, 101735096 [ITGAM]).
- The complex of itgb1 group + itga11 group activates flna/flnb, tln2/tln1, vcl, pxn, actn4/actn1, fermt2/fermt1/fermt3, the complex of parvg/parva/parvb + lims1 + ilk, ptk2 and src.
- pxn activates actg1/actb.
- vcl activates actg1/actb.
- tln2/tln1 activates actg1/actb.
- flna/flnb activates actg1/actb.
- The complex of parvg/parva/parvb + lims1 + ilk activates actg1/actb and arhgef6.
- arhgef6 activates rac1/rac2/rac3 and cdc42.
- cdc42 indirectly activates actg1/actb.
- rac1/rac2/rac3 indirectly activates actg1/actb.
- actn4/actn1 activates actg1/actb.
- src activates pik3r1 group (pik3r1, pik3r2, pik3r3, pik3ca, pik3cb).
- pik3r1 group indirectly activates akt2/akt1.
- akt2/akt1 activates mtor by phosphorylation.
- ptk2 activates pik3r1 group.
- ilk inhibits gsk3b by phosphorylation.
- ilk activates akt2/akt1 by phosphorylation.
- gsk3b inhibits ctnnb1 by phosphorylation.
- ctnnb1 indirectly activates ccnd1/ccndx/ccnd2.
- egf group (egf, vegfd, vegfc, hgf, igf1, pdgfa, pdgfb, pdgfd, pdgfc, vegfa) activates egfr group (egfr, erbb2, flt1, kdrl, flt4, igf1r, kdr, met, pdgfra, pdgfrb).
- egfr group binds nck2.
- nck2 binds lims1.

Genes:
- pik3ca (100144924): phosphatidylinositol 4,5-bisphosphate 3-kinase catalytic subunit alpha isoform [K00922; EC 2.7.1.153]
- pik3cb (780390): phosphatidylinositol 4,5-bisphosphate 3-kinase catalytic subunit beta isoform [K00922; EC 2.7.1.153]
- ctnnb1 (549712): catenin beta-1 [K02105]
- pik3r1 (100486835): phosphatidylinositol 3-kinase regulatory subunit alpha isoform X1 [K02649]
- pik3r2 (100497001): phosphatidylinositol 3-kinase regulatory subunit beta [K02649]
- pik3r3 (549983): phosphatidylinositol 3-kinase regulatory subunit gamma [K02649]
- gsk3b (100489648): glycogen synthase kinase-3 beta isoform X1 [K03083; EC 2.7.11.26]
- vwf (100492314): von Willebrand factor [K03900]
- fga (100038060): fibrinogen alpha chain [K03903]
- fgb (594921): fibrinogen beta chain [K03904]
- fgg (100038189): fibrinogen gamma chain [K03905]
- 100170611: A.superbus venom factor 1 [K03990]
- c3 (100216255): A.superbus venom factor 1 [K03990]
- 100491968: complement C3 [K03990]
- 100492134: complement C3 [K03990]
- 100492966: A.superbus venom factor 1 [K03990]
- 100497762: complement C3 isoform X1 [K03990]
- 100497914: complement C3 [K03990]
- 108646250: complement C3 [K03990]
- egf (100127663): pro-epidermal growth factor precursor [K04357]
- pdgfa (100038202): platelet-derived growth factor subunit A precursor [K04359]
- egfr (100492965): epidermal growth factor receptor [K04361; EC 2.7.10.1]
- pdgfra (100124862): platelet-derived growth factor receptor alpha precursor [K04363; EC 2.7.10.1]
- rac1 (448118): ras-related C3 botulinum toxin substrate 1 [K04392]
- cdc42 (493389): cell division control protein 42 homolog isoform 1 [K04393]
- flna (779840): filamin-A [K04437]
- akt2 (100144709): RAC-beta serine/threonine-protein kinase [K04456; EC 2.7.11.1]
- akt1 (100490038): RAC-alpha serine/threonine-protein kinase isoform X2 [K04456; EC 2.7.11.1]
- ccnd1 (448045): G1/S-specific cyclin-D1 [K04503]
- ccndx (548862): cyclin Dx [K04503]
- comp (100494714): cartilage oligomeric matrix protein [K04659]
- thbs2 (100494997): thrombospondin-2 [K04659]
- thbs3 (496875): thrombospondin-3 precursor [K04659]
- thbs4 (780130): thrombospondin-4 precursor [K04659]
- erbb2 (100492078): receptor tyrosine-protein kinase erbB-2 [K05083; EC 2.7.10.1]
- igf1r (100329112): insulin-like growth factor 1 receptor [K05087; EC 2.7.10.1]
- pdgfrb (100487523): platelet-derived growth factor receptor beta [K05089; EC 2.7.10.1]
- flt1 (100492992): vascular endothelial growth factor receptor 1 [K05096; EC 2.7.10.1]
- kdrl (100495109): vascular endothelial growth factor receptor kdr-like isoform X1 [K05096; EC 2.7.10.1]
- flt4 (100493801): vascular endothelial growth factor receptor 3 isoform X1 [K05097; EC 2.7.10.1]
- kdr (100487501): vascular endothelial growth factor receptor 2 [K05098; EC 2.7.10.1]
- met (100485823): hepatocyte growth factor receptor [K05099; EC 2.7.10.1]
- vegfa (100038089): vascular endothelial growth factor A precursor [K05448]
- vegfd (100144690): vascular endothelial growth factor D [K05449]
- vegfc (100487606): vascular endothelial growth factor C [K05449]
- pdgfd (100492060): platelet-derived growth factor D [K05450]
- pdgfc (100494492): platelet-derived growth factor C [K05450]
- igf1 (100486334): insulin-like growth factor I [K05459]
- hgf (100495840): hepatocyte growth factor isoform X1 [K05460]
- lamc1 (100036631): laminin, gamma 1 [K05635]
- lamb1 (100495516): laminin, beta 1 [K05636]
- lama1 (100488009): laminin subunit alpha-1 isoform X2 [K05637]
- lama2 (100497008): laminin subunit alpha-2 isoform X1 [K05637]
- cdh3 (100485633): blastomere cadherin [K05689]
- cdh1 (779546): cadherin-1 [K05689]
- actg1 (394957): actin, cytoplasmic 2 [K05692]
- actb (407952): actin, cytoplasmic 1 [K05692]
- actn4 (448522): alpha-actinin-4 [K05699]
- actn1 (780123): alpha-actinin-1 [K05699]
- vcl (100036705): vinculin [K05700]
- src (496893): proto-oncogene tyrosine-protein kinase Src [K05704; EC 2.7.10.2]
- fn1 (595087): fibronectin precursor [K05717]
- itgal (100495488): integrin alpha-L isoform X1 [K05718]
- itgb1 (394767): integrin beta-1 precursor [K05719]
- ptk2 (733890): focal adhesion kinase 1 isoform X4 [K05725; EC 2.7.10.2]
- arhgef6 (100489192): rho guanine nucleotide exchange factor 6 isoform X2 [K05729]
- pxn (100216044): paxillin [K05760]
- col1a1 (496414): collagen alpha-1(I) chain precursor [K06236]
- col1a2 (780175): collagen alpha-2(I) chain precursor [K06236]
- col4a1 (100124870): collagen alpha-1(IV) chain [K06237]
- col4a2 (100486079): collagen alpha-2(IV) chain [K06237]
- col4a5 (100492984): collagen alpha-5(IV) chain isoform X2 [K06237]
- col4a6 (100493153): collagen alpha-6(IV) chain isoform X1 [K06237]
- col6a2 (100145523): collagen alpha-2(VI) chain precursor [K06238]
- col6a5 (100486063): collagen alpha-6(VI) chain isoform X1 [K06238]
- col6a6 (100487679): collagen alpha-6(VI) chain [K06238]
- col6a3 (100488707): collagen alpha-3(VI) chain isoform X2 [K06238]
- col6a1 (100490352): collagen alpha-1(VI) chain [K06238]
- lama5 (100145762): laminin, alpha 3/5 [K06240]
- lama3 (100496680): laminin, alpha 3/5 [K06240]
- lama4 (100489161): laminin, alpha 4 [K06241]
- XB5969698 (100170549): laminin, beta 2 [K06243]
- lamb2 (100485566): laminin, beta 2 [K06243]
- lamb3 (100125073): laminin, beta 3 [K06244]
- lamb4 (100485623): laminin, beta 4 [K06245]
- lamc2 (100489162): laminin, gamma 2 [K06246]
- chad (101732210): chondroadherin [K06248]
- reln (100192371): reelin [K06249; EC 3.4.21.-]
- vtn (548363): vitronectin [K06251]
- tnr (100135076): tenascin [K06252]
- tnxb (100489649): tenascin [K06252]
- tnn (100491528): tenascin [K06252]
- tnc (100494697): tenascin [K06252]
- ibsp (100271750): integrin binding sialoprotein [K06253]
- tln2 (100144637): talin-2 isoform X1 [K06271]
- tln1 (733752): talin-1 isoform X1 [K06271]
- ilk (100145644): integrin-linked protein kinase [K06272; EC 2.7.11.1]
- parvg (100488743): parvin [K06275]
- parva (101730687): parvin [K06275]
- parvb (448070): parvin [K06275]
- itgad (100495489): integrin alpha-M [K06461]
- itgax (101731775): integrin alpha-D [K06461]
- 101735096: integrin alpha-D [K06461]
- itgb2 (100492659): integrin beta-2 isoform X4 [K06464]
- itga2b (100158580): integrin alpha-IIb [K06476]
- itga2b.2 (100495138): integrin alpha-IIb isoform X1 [K06476]
- itga1 (100492880): integrin alpha-1 [K06480]
- itga2 (100492714): integrin alpha-2 [K06481]
- itga3 (100494331): integrin alpha-3 [K06482]
- itga4 (100487924): integrin alpha-4 [K06483]
- itga5 (100492002): integrin alpha-5 [K06484]
- itga6 (100497992): integrin alpha-6 isoform X1 [K06485]
- itgav (100144691): integrin alpha-V [K06487]
- itgb3 (100498495): integrin beta-3 [K06493]
- itgae (105946656): integrin alpha-E [K06524]
- itgb4 (100485847): integrin beta-4 isoform X1 [K06525]
- vcam1 (100488612): vascular cell adhesion protein 1 [K06527]
- itga7 (100494050): integrin alpha-7 isoform X2 [K06583]
- itga8 (100487624): integrin alpha-8 [K06584]
- itga9 (100494771): integrin alpha-9 [K06585]
- itga10 (101734246): integrin alpha-10 [K06586]
- itga11 (100489152): integrin alpha-11 [K06587]
- itgb5 (100216279): integrin beta-5 precursor [K06588]
- itgb6 (100037861): integrin beta-6 [K06589]
- itgb7 (100486332): integrin beta-7 [K06590]
- itgb8 (100494899): integrin beta-8 [K06591]
- madcam1 (100487740): mucosal addressin cell adhesion molecule 1 [K06779]
- npnt (100488614): nephronectin [K06824]
- fbn1 (100490545): fibrillin-1 [K06825]
- mtor (100491970): serine/threonine-protein kinase mTOR isoform X1 [K07203; EC 2.7.11.1]
- rac2 (496738): ras-related C3 botulinum toxin substrate 2 [K07860]
- rac3 (100101726): ras-related C3 botulinum toxin substrate 3 [K07861]
- col9a2 (100036633): collagen alpha-2(IX) chain precursor [K08131]
- col9a1 (100145133): collagen alpha-1(IX) chain isoform X1 [K08131]
- col9a3 (100145619): collagen alpha-3(IX) chain precursor [K08131]
- ccnd2 (100038071): G1/S-specific cyclin-D2 [K10151]
- tgfb1 (100498430): transforming growth factor beta-1 proprotein [K13375]
- thbs1 (100170153): thrombospondin-1 [K16857]
- fermt1 (100492800): fermitin family homolog 1 [K17082]
- fermt2 (100124904): fermitin family homolog 2 isoform X1 [K17083]
- fermt3 (448215): kindlin 3 [K17084]
- pdgfb (100492827): platelet-derived growth factor subunit B precursor [K17386]
- col2a1 (394828): collagen type II alpha [K19719]
- nck2 (493349): cytoplasmic protein NCK2 [K19862]
- lims1 (100216119): LIM and senescent cell antigen-like-containing domain protein 1 [K23354]
- fras1 (100487299): extracelluar matrix protein FRAS1 [K23379]
- frem1l (100124853): FRAS1-related extracelluar matrix protein 1/2 [K23380]
- frem1 (100488523): FRAS1-related extracelluar matrix protein 1/2 [K23380]
- frem2 (100496696): FRAS1-related extracelluar matrix protein 1/2 [K23380]
- dsppl.2 (100486357): dentin sialophosphoprotein [K23573]
- flnb (100485165): filamin-B [K27392]
